Galactose metabolism in Aureicoccus marinus

Class: Carbohydrate metabolism. Proteins placed by automatic annotation (unreviewed entries).

Member: UDP-glucose 4-epimerase (EC 5.1.3.2). Genes: BST99_09270 (A0A2S7T7I3)
  UDP-alpha-D-glucose = UDP-alpha-D-galactose [RHEA:22168]
